Organism: Oryza sativa Kitaake
Source: MapMan bin assignment (PLAZA 5.0)

Genes assigned to this bin (1):
- OsKitaake08g139700

MapMan bin: Vesicle trafficking > post-Golgi trafficking > vesicle tethering > Golgin-mediated tethering > golgin (GC3/GC4)
Identifier: 22.3.4.10.5
Parent bin: Vesicle trafficking > post-Golgi trafficking > vesicle tethering > Golgin-mediated tethering
